Tryptophan metabolism in unclassified Oscillospiraceae (metagenomic species pangenome msp_0747)
Subsystem of Gut microbiome atlas model msp_0747, a genome-scale metabolic model of unclassified Oscillospiraceae (metagenomic species pangenome msp_0747). It holds 8 reactions.
The model file names no subsystems; reactions are grouped by the subsystem or pathway that their identifiers have in BiGG, VMH, KEGG or MetaCyc, so a group may be only a fragment of its pathway.

1. L-Tryotophan indole-lyase (deaminating), EC 4.1.99.1
   H2O + L-Tryptophan → NH3 + Pyruvate + indol  (cytosol)

2. L-Tryptophan:oxygen 2-oxidoreductase(decarboxylating), EC 1.13.12.3
   O2 + L-Tryptophan → H2O + CO2 + Indole-3-acetamide  (cytosol)

3. N-Formylanthranilate amidohydrolase, EC 3.5.1.9
   H2O + Formylanthranilate ⇌ Formate + H+ + Anthranilate  (cytosol)

4. N-Formyl-L-kynurenine amidohydrolase, EC 3.5.1.9
   H2O + N-Formylkynurenine ⇌ Formate + H+ + L-Kynurenine  (cytosol)

5. Aryl-formylamine amidohydrolase, EC 3.5.1.9
   H2O + 5-Hydroxy-N-formylkynurenine ⇌ Formate + H+ + 5-Hydroxykynurenine  (cytosol)

6. 3-Indoleacetonitrile aminohydrolase, EC 3.5.5.1
   2 H2O + 3-Indoleacetonitrile ⇌ NH3 + Indoleacetate  (cytosol)

7. 2-Amino-3-carboxymuconate semialdehyde carboxy-lyase, EC 4.1.1.45
   2 H+ + 2-Amino-3-carboxymuconate semialdehyde ⇌ CO2 + 2-Aminomuconate semialdehyde  (cytosol)

8. Hydorogen-peroxide:hydrogen-peroxide oxidoreductase, EC 1.11.1.6
   4 O2 + 2 3-Hydroxyanthranilate → 2 H2O2 + 2 O2- + Cinnavalininate  (cytosol)